Lipoic acid metabolism - Sciurus vulgaris (Eurasian red squirrel)
KEGG pathway svul00785
Organism: Sciurus vulgaris (Eurasian red squirrel)
Derived from the reference map by orthology, which does not show that the pathway is active here.
Only part of this genome's gene assignments is listed here.
Class: Metabolism > Metabolism of cofactors and vitamins

Glycine cleavage system (module M00621, partly present):
1) Glycine + Lipoylprotein => [Protein]-S8-aminomethyldihydrolipoyllysine + CO2. Reaction R03425.
2) [Protein]-S8-aminomethyldihydrolipoyllysine + Tetrahydrofolate <=> Dihydrolipoylprotein + 5,10-Methylenetetrahydrofolate + Ammonia (R04125, EC 2.1.2.10). Catalysed by glycine cleavage system T protein (aminomethyltransferase): AMT (306670699).
3) Dihydrolipoylprotein <=> Lipoylprotein. Dihydrolipoylprotein + NAD+ <=> Lipoylprotein + NADH + H+ (R03815, EC 1.8.1.4). Catalysed by dihydrolipoyl dehydrogenase: DLD (306667415).
4) From the substrate of step 2: Glycine + Tetrahydrofolate => Ammonia + 5,10-Methylenetetrahydrofolate. Glycine + Tetrahydrofolate + NAD+ <=> 5,10-Methylenetetrahydrofolate + Ammonia + CO2 + NADH + H+ (R01221, EC 1.4.1.27). Catalysed by dihydrolipoyl dehydrogenase: DLD; glycine cleavage system T protein (aminomethyltransferase): AMT.

Further reactions:
  Pyruvate + Thiamin diphosphate => 2-(alpha-Hydroxyethyl)thiamine diphosphate. Pyruvate + Thiamin diphosphate <=> 2-(alpha-Hydroxyethyl)thiamine diphosphate + CO2 (R00014, EC 1.2.4.1). Catalysed by pyruvate dehydrogenase E1 component subunit beta: PDHB (306646042).
  2-(alpha-Hydroxyethyl)thiamine diphosphate + Enzyme N6-(lipoyl)lysine <=> [Dihydrolipoyllysine-residue acetyltransferase] S-acetyldihydrolipoyllysine + Thiamin diphosphate (R03270, EC 1.2.4.1). Catalysed by pyruvate dehydrogenase E1 component subunit beta: PDHB.
  Enzyme N6-(dihydrolipoyl)lysine <=> Enzyme N6-(lipoyl)lysine. Enzyme N6-(dihydrolipoyl)lysine + NAD+ <=> Enzyme N6-(lipoyl)lysine + NADH + H+ (R07618, EC 1.8.1.4). Catalysed by dihydrolipoyl dehydrogenase: DLD.
  2-Oxoglutarate + Thiamin diphosphate => 3-Carboxy-1-hydroxypropyl-ThPP. 2-Oxoglutarate + Thiamin diphosphate <=> 3-Carboxy-1-hydroxypropyl-ThPP + CO2 (R00621, EC 1.2.4.2). Catalysed by 2-oxoglutarate dehydrogenase E1 component: OGDHL (306659971), OGDH (306668455).
  3-Carboxy-1-hydroxypropyl-ThPP + Enzyme N6-(lipoyl)lysine <=> [Dihydrolipoyllysine-residue succinyltransferase] S-succinyldihydrolipoyllysine + Thiamin diphosphate (R03316, EC 1.2.4.2). Catalysed by 2-oxoglutarate dehydrogenase E1 component: OGDHL, OGDH.
  Links Thiamin diphosphate + 3-Methyl-2-oxobutanoic acid and 2-Methyl-1-hydroxypropyl-ThPP. 3-Methyl-2-oxobutanoic acid + Thiamin diphosphate <=> 2-Methyl-1-hydroxypropyl-ThPP + CO2 (R07599, EC 1.2.4.4). Catalysed by 2-oxoisovalerate dehydrogenase E1 component subunit alpha: BCKDHA (306648154).
  Links 2-Methyl-1-hydroxypropyl-ThPP + Enzyme N6-(lipoyl)lysine and Thiamin diphosphate + [Dihydrolipoyllysine-residue (2-methylpropanoyl)transferase] S-(2-methylpropanoyl)dihydrolipoyllysine. 2-Methyl-1-hydroxypropyl-ThPP + Enzyme N6-(lipoyl)lysine <=> [Dihydrolipoyllysine-residue (2-methylpropanoyl)transferase] S-(2-methylpropanoyl)dihydrolipoyllysine + Thiamin diphosphate (R07600, EC 1.2.4.4). Catalysed by 2-oxoisovalerate dehydrogenase E1 component subunit alpha: BCKDHA.
  Links Thiamin diphosphate + 4-Methyl-2-oxopentanoate and 3-Methyl-1-hydroxybutyl-ThPP. 4-Methyl-2-oxopentanoate + Thiamin diphosphate <=> 3-Methyl-1-hydroxybutyl-ThPP + CO2 (R07601, EC 1.2.4.4). Catalysed by 2-oxoisovalerate dehydrogenase E1 component subunit alpha: BCKDHA.
  Links 3-Methyl-1-hydroxybutyl-ThPP + Enzyme N6-(lipoyl)lysine and Thiamin diphosphate + [Dihydrolipoyllysine-residue (2-methylpropanoyl)transferase] S-(3-methylbutanoyl)dihydrolipoyllysine. 3-Methyl-1-hydroxybutyl-ThPP + Enzyme N6-(lipoyl)lysine <=> [Dihydrolipoyllysine-residue (2-methylpropanoyl)transferase] S-(3-methylbutanoyl)dihydrolipoyllysine + Thiamin diphosphate (R07602, EC 1.2.4.4). Catalysed by 2-oxoisovalerate dehydrogenase E1 component subunit alpha: BCKDHA.
  Links Thiamin diphosphate + (S)-3-Methyl-2-oxopentanoic acid and 2-Methyl-1-hydroxybutyl-ThPP. (S)-3-Methyl-2-oxopentanoic acid + Thiamin diphosphate <=> 2-Methyl-1-hydroxybutyl-ThPP + CO2 (R07603, EC 1.2.4.4). Catalysed by 2-oxoisovalerate dehydrogenase E1 component subunit alpha: BCKDHA.
  Links 2-Methyl-1-hydroxybutyl-ThPP + Enzyme N6-(lipoyl)lysine and Thiamin diphosphate + [Dihydrolipoyllysine-residue (2-methylpropanoyl)transferase] S-(2-methylbutanoyl)dihydrolipoyllysine. 2-Methyl-1-hydroxybutyl-ThPP + Enzyme N6-(lipoyl)lysine <=> [Dihydrolipoyllysine-residue (2-methylpropanoyl)transferase] S-(2-methylbutanoyl)dihydrolipoyllysine + Thiamin diphosphate (R07604, EC 1.2.4.4). Catalysed by 2-oxoisovalerate dehydrogenase E1 component subunit alpha: BCKDHA.
  [Dihydrolipoyllysine-residue succinyltransferase] S-glutaryldihydrolipoyllysine => Enzyme N6-(dihydrolipoyl)lysine + Glutaryl-CoA. Glutaryl-CoA + Enzyme N6-(dihydrolipoyl)lysine <=> CoA + [Dihydrolipoyllysine-residue succinyltransferase] S-glutaryldihydrolipoyllysine (R02571, EC 2.3.1.61). Catalysed by 2-oxoglutarate dehydrogenase E2 component (dihydrolipoamide succinyltransferase): DLST (306654782).
  [Dihydrolipoyllysine-residue succinyltransferase] S-succinyldihydrolipoyllysine => Succinyl-CoA + Enzyme N6-(dihydrolipoyl)lysine. Succinyl-CoA + Enzyme N6-(dihydrolipoyl)lysine <=> CoA + [Dihydrolipoyllysine-residue succinyltransferase] S-succinyldihydrolipoyllysine (R02570, EC 2.3.1.61). Catalysed by 2-oxoglutarate dehydrogenase E2 component (dihydrolipoamide succinyltransferase): DLST.
  (R)-Lipoate => Lipoyl-AMP. ATP + (R)-Lipoate <=> Diphosphate + Lipoyl-AMP (R07770, EC 6.3.1.20). Catalysed by medium-chain acyl-CoA ligase / lipoate-activating enzyme: ACSM1 (306649703).
